Carbohydrate-active enzymes of one genome, by CAZy family (locus or protein name [GenBank protein]).
Glycoside Hydrolases (GH) in 24 proteins; GlycosylTransferases (GT) in 53 proteins; Carbohydrate Esterases (CE) in 4 proteins; Carbohydrate-Binding Modules (CBM) in 4 proteins

GH1 (1): K4F85_15050 [UWR40734.1]
GH3 (1): K4F85_16715 (NagZ) [UWR41048.1]
GH13 (1): K4F85_15075 [UWR40739.1]
GH16 (1): K4F85_18775 [UWR43202.1]
GH18+CE4+GT2 (1): K4F85_11885 [UWR40147.1]
GH23 (5): K4F85_07225 [UWR42656.1]; K4F85_18220 [UWR41326.1]; K4F85_14250 [UWR40585.1]; K4F85_00060 [UWR41335.1]; K4F85_02370 [UWR41770.1]
GH25 (1): K4F85_07735 [UWR42753.1]
GH36 (1): K4F85_14820 [UWR40692.1]
GH42 (1): K4F85_14790 [UWR40686.1]
GH102 (1): K4F85_10550 [UWR39898.1]
GH103 (5): K4F85_11165 [UWR40012.1]; K4F85_19085 [UWR43262.1]; K4F85_17400 [UWR41176.1]; K4F85_19145 [UWR43272.1]; K4F85_08860 [UWR42965.1]
GH108 (1): K4F85_01830 [UWR41671.1]
GH186 (1): K4F85_17305 [UWR41158.1]
GH188 (1): K4F85_17680 [UWR41230.1]
GHnc (2): K4F85_10795 [UWR43129.1]; K4F85_09615 [UWR39722.1]
GT1 (2): K4F85_13370 [UWR40418.1]; K4F85_13350 [UWR40414.1]
GT2 (16): K4F85_19235 [UWR43403.1]; K4F85_14495 [UWR40631.1]; K4F85_19445 [UWR43401.1]; K4F85_17300 (MdoH) [UWR41157.1]; K4F85_13865 [UWR40511.1]; K4F85_18815 [UWR43379.1]; K4F85_01545 [UWR41617.1]; K4F85_13815 [UWR40501.1]; K4F85_18790 [UWR43205.1]; K4F85_18810 [UWR43209.1]; K4F85_13840 [UWR40506.1]; K4F85_18785 [UWR43204.1]; K4F85_06710 [UWR42562.1]; K4F85_13705 [UWR40480.1]; K4F85_12105 [UWR40183.1]; K4F85_13860 [UWR40510.1]
GT4 (6): K4F85_13365 [UWR40417.1]; K4F85_13810 [UWR40500.1]; K4F85_13360 (fragment) [UWR40416.1]; K4F85_16210 [UWR40954.1]; K4F85_19240 [UWR43404.1]; K4F85_19385 [UWR43389.1]
GT11 (1): K4F85_09490 [UWR43118.1]
GT14 (2): K4F85_10915 [UWR39967.1]; K4F85_07505 [UWR42708.1]
GT19 (1): K4F85_00155 (LpxB) [UWR41354.1]
GT25 (1): K4F85_09465 [UWR39694.1]
GT26 (1): K4F85_13855 [UWR40509.1]
GT28 (1): K4F85_15930 [UWR40898.1]
GT30 (2): K4F85_09710 [UWR39741.1]; K4F85_16215 [UWR40955.1]
GT32+GTnc (1): K4F85_04270 [UWR42113.1]
GT41 (3): K4F85_08590 [UWR42914.1]; K4F85_02025 [UWR41707.1]; K4F85_00730 [UWR41463.1]
GT51 (4): K4F85_07440 [UWR42696.1]; K4F85_10995 (MtgA) [UWR39980.1]; K4F85_03025 [UWR41893.1]; K4F85_11590 (PbpC) [UWR40089.1]
GT107+GT107 (1): K4F85_15575 [UWR40834.1]
GT119 (2): K4F85_06055 (RodA) [UWR42436.1]; K4F85_15925 (FtsW) [UWR40897.1]
GTnc (7): K4F85_10175 [UWR43124.1]; K4F85_10910 [UWR39966.1]; K4F85_05125 [UWR42271.1]; K4F85_16595 [UWR41027.1]; K4F85_18820 [UWR43210.1]; K4F85_04275 [UWR42114.1]; K4F85_18560 [UWR43374.1]
CE4 (1): K4F85_13900 (PuuE) [UWR40518.1]
CE9 (1): K4F85_06725 (NagA) [UWR42565.1]
CE11 (1): K4F85_15975 (LpxC) [UWR40907.1]
CBM50 (3): K4F85_11325 [UWR40044.1]; K4F85_11330 [UWR40045.1]; K4F85_02580 [UWR41808.1]
CBM50+CBM50 (1): K4F85_16500 [UWR41010.1]

The entry described above is Phaeobacter inhibens M619.